Pathway: Propanoate metabolism - Seriola dumerili (greater amberjack)
KEGG pathway sdu00640
Organism: Seriola dumerili (greater amberjack) (Eukaryotes > Animals > Fishes > other Teleostei)
The steps and any description are KEGG's general ones. This genome's genes are matched to them by orthology.
Class: Metabolism > Carbohydrate metabolism

## Propanoyl-CoA metabolism, propanoyl-CoA => succinyl-CoA (module M00741, complete in this genome)
Step 1: Propanoyl-CoA => (S)-Methylmalonyl-CoA. ATP + Propanoyl-CoA + HCO3- <=> ADP + Orthophosphate + (S)-Methylmalonyl-CoA (R01859, EC 6.4.1.3). Catalysed by propionyl-CoA carboxylase alpha subunit: pcca (111236400); propionyl-CoA carboxylase beta subunit: pccb (111225324).
Step 2: (S)-Methylmalonyl-CoA <=> (R)-Methylmalonyl-CoA. (R)-Methylmalonyl-CoA <=> (S)-Methylmalonyl-CoA (R02765, EC 5.1.99.1). Catalysed by methylmalonyl-CoA/ethylmalonyl-CoA epimerase: mcee (111238370).
Step 3: (R)-Methylmalonyl-CoA <=> Succinyl-CoA (R00833, EC 5.4.99.2). Catalysed by methylmalonyl-CoA mutase: mmut (111239324).

## Malonate semialdehyde pathway, propanoyl-CoA => acetyl-CoA (module M00013, partly present)
Step 1: Propanoyl-CoA <=> Propenoyl-CoA. Electron-transferring flavoprotein + Propanoyl-CoA <=> Reduced electron-transferring flavoprotein + Propenoyl-CoA (R04432, EC 1.3.8.1). Catalysed by butyryl-CoA dehydrogenase: acads (111224280). Alternatively: Propanoyl-CoA + Oxygen <=> Propenoyl-CoA + Hydrogen peroxide (R12356, EC 1.3.3.6). Catalysed by acyl-CoA oxidase: acox3 (111223643), acox1 (111236302).
Step 2: Propenoyl-CoA <=> 3-Hydroxypropionyl-CoA. 3-Hydroxypropionyl-CoA <=> Propenoyl-CoA + H2O (R03045, EC 4.2.1.17). Catalysed by enoyl-CoA hydratase: echs1 (111235312); enoyl-CoA hydratase / 3-hydroxyacyl-CoA dehydrogenase / 3,2-trans-enoyl-CoA isomerase: ehhadh (111218377); enoyl-CoA hydratase / long-chain 3-hydroxyacyl-CoA dehydrogenase: hadhab (111225708).
Step 3: 3-Hydroxypropionyl-CoA => 3-Hydroxypropanoate. 3-Hydroxypropanoate + CoA <=> 3-Hydroxypropionyl-CoA + H2O (R03158, EC 3.1.2.4). Catalysed by 3-hydroxyisobutyryl-CoA hydrolase: hibch (111218473).
Step 4: 3-Hydroxypropanoate <=> 3-Oxopropanoate. Reaction R01608. No gene is listed for this step.
Step 5: 3-Oxopropanoate => Acetyl-CoA. 3-Oxopropanoate + CoA + NAD+ <=> Acetyl-CoA + CO2 + NADH + H+ (R00705, EC 1.2.1.18, 1.2.1.27). Catalysed by malonate-semialdehyde dehydrogenase (acetylating) / methylmalonate-semialdehyde dehydrogenase: aldh6a1 (111225822), 111238551. Alternatively: 3-Oxopropanoate + CoA + NADP+ <=> Acetyl-CoA + CO2 + NADPH + H+ (R00706, EC 1.2.1.18). Catalysed by malonate-semialdehyde dehydrogenase (acetylating) / methylmalonate-semialdehyde dehydrogenase: aldh6a1, 111238551.

## Further reactions
- Propanoyl-CoA <=> Propionyladenylate. Propionyladenylate + CoA <=> AMP + Propanoyl-CoA (R00926, EC 6.2.1.1, 6.2.1.17). Catalysed by acetyl-CoA synthetase: acss1 (111224216), acss2l (111230968), acss2 (111234899), 111239722; propionyl-CoA synthetase: acss3 (111224890).
- Propionyladenylate <=> Propanoate. ATP + Propanoate <=> Diphosphate + Propionyladenylate (R01354, EC 6.2.1.1, 6.2.1.17). Catalysed by acetyl-CoA synthetase: acss1, acss2l, acss2, 111239722; propionyl-CoA synthetase: acss3.
- Thiamin diphosphate + 2-Oxobutanoate => 2-(alpha-Hydroxypropyl)thiamine diphosphate. 2-Oxobutanoate + Thiamin diphosphate <=> 2-(alpha-Hydroxypropyl)thiamine diphosphate + CO2 (R10996, EC 1.2.4.4). Catalysed by 2-oxoisovalerate dehydrogenase E1 component subunit alpha: bckdha (111216769); 2-oxoisovalerate dehydrogenase E1 component subunit beta: bckdhb (111227756).
- 2-(alpha-Hydroxypropyl)thiamine diphosphate + Enzyme N6-(lipoyl)lysine <=> Enzyme N6-(S-propyldihydrolipoyl)lysine + Thiamin diphosphate (R10997, EC 1.2.4.4). Catalysed by 2-oxoisovalerate dehydrogenase E1 component subunit alpha: bckdha; 2-oxoisovalerate dehydrogenase E1 component subunit beta: bckdhb.
- Enzyme N6-(S-propyldihydrolipoyl)lysine => Enzyme N6-(dihydrolipoyl)lysine + Propanoyl-CoA. Propanoyl-CoA + Enzyme N6-(dihydrolipoyl)lysine <=> CoA + Enzyme N6-(S-propyldihydrolipoyl)lysine (R10998, EC 2.3.1.168). Catalysed by 2-oxoisovalerate dehydrogenase E2 component (dihydrolipoyl transacylase): dbt (111236224).
- Enzyme N6-(dihydrolipoyl)lysine => Enzyme N6-(lipoyl)lysine. Enzyme N6-(dihydrolipoyl)lysine + NAD+ <=> Enzyme N6-(lipoyl)lysine + NADH + H+ (R07618, EC 1.8.1.4). Catalysed by dihydrolipoyl dehydrogenase: dldh (111236031).
- beta-Alanine <=> 3-Oxopropanoate. beta-Alanine + 2-Oxoglutarate <=> 3-Oxopropanoate + L-Glutamate (R00908, EC 2.6.1.19). Catalysed by 4-aminobutyrate aminotransferase / (S)-3-amino-2-methylpropionate transaminase: abat (111227943).
- Acetyl-CoA => Malonyl-CoA. ATP + Acetyl-CoA + HCO3- <=> ADP + Orthophosphate + Malonyl-CoA (R00742, EC 6.4.1.2). Catalysed by acetyl-CoA carboxylase / biotin carboxylase 2: acacb (111228114); acetyl-CoA carboxylase / biotin carboxylase 1: acaca (111222160).
- Malonyl-CoA => Acetyl-CoA. Malonyl-CoA <=> Acetyl-CoA + CO2 (R00233, EC 4.1.1.9). Catalysed by malonyl-CoA decarboxylase: mlycd (111225155).
- (S)-Methylmalonyl-CoA => Propanoyl-CoA. (S)-Methylmalonyl-CoA <=> Propanoyl-CoA + CO2 (R00923, EC 4.1.1.-). Catalysed by ethylmalonyl-CoA/methylmalonyl-CoA decarboxylase: echdc1 (111227797).
- (S)-Methylmalonate semialdehyde => Propanoyl-CoA. (S)-Methylmalonate semialdehyde + CoA + NAD+ <=> Propanoyl-CoA + CO2 + NADH + H+ (R00935, EC 1.2.1.27). Catalysed by malonate-semialdehyde dehydrogenase (acetylating) / methylmalonate-semialdehyde dehydrogenase: aldh6a1, 111238551.
- Succinate <=> Succinyl-CoA. GTP + Succinate + CoA <=> GDP + Orthophosphate + Succinyl-CoA (R00432, EC 6.2.1.4). Catalysed by succinyl-CoA synthetase alpha subunit: suclg1 (111231432); succinyl-CoA synthetase beta subunit: suclg2 (111221669), sucla2 (111237988).
- 2-Hydroxybutanoic acid <=> 2-Oxobutanoate. 2-Hydroxybutanoic acid + NAD+ <=> 2-Oxobutanoate + NADH + H+ (R01000, EC 1.1.1.27). Catalysed by L-lactate dehydrogenase: ldhba (111224501), ldha (111228572), ldhbb (111229567).

## Modules complete in this genome
- Propanoyl-CoA metabolism, propanoyl-CoA => succinyl-CoA (M00741)
